Pyridoxine 5'-phosphate biosynthesis in Pseudoalteromonas espejiana

Class: Cofactor biosynthesis. Proteins placed by automatic annotation (unreviewed entries).

Sub-pathway: pyridoxine 5'-phosphate from D-erythrose 4-phosphate
Step 1 of 5: erythrose-4-phosphate dehydrogenase (EC 1.2.1.72). Genes: epd (PES01_09610, A0A510XSW2)
  D-erythrose 4-phosphate + NAD(+) + H2O = 4-phospho-D-erythronate + NADH + 2 H(+) [RHEA:12056]
Step 2 of 5: 4-phosphoerythronate dehydrogenase (EC 1.1.1.290). Genes: pdxB (PES01_02900, A0A510XQY4)
  4-phospho-D-erythronate + NAD(+) = (R)-3-hydroxy-2-oxo-4-phosphooxybutanoate + NADH + H(+) [RHEA:18829]
Step 3 of 5: phosphoserine transaminase (EC 2.6.1.52). Genes: serC (PES01_31580, A0A510XZ67)
  4-(phosphooxy)-L-threonine + 2-oxoglutarate = (R)-3-hydroxy-2-oxo-4-phosphooxybutanoate + L-glutamate [RHEA:16573]
  O-phospho-L-serine + 2-oxoglutarate = 3-phosphooxypyruvate + L-glutamate [RHEA:14329]
Step 4 of 5: 4-hydroxythreonine-4-phosphate dehydrogenase (EC 1.1.1.262). Genes: pdxA (PES01_17570, A0A510XV57)
  4-(phosphooxy)-L-threonine + NAD(+) = 3-amino-2-oxopropyl phosphate + CO2 + NADH [RHEA:32275]
Step 5 of 5: pyridoxine 5'-phosphate synthase (EC 2.6.99.2). Genes: pdxJ (PES01_31090, A0A510XYX1)
  3-amino-2-oxopropyl phosphate + 1-deoxy-D-xylulose 5-phosphate = pyridoxine 5'-phosphate + phosphate + 2 H2O + H(+) [RHEA:15265]
